# External stimuli response > light > UV-A/blue light > cryptochrome-mediated photoperception > cryptochrome photoreceptor (CRY)

Organism: Magnolia biondii
Source: MapMan bin assignment (PLAZA 5.0)

Genes assigned to this bin (2):
- MBI05_g39036_MAGBIO
- MBI10_g46254_MAGBIO

Identifier: 26.1.2.1.1
Parent bin: External stimuli response > light > UV-A/blue light > cryptochrome-mediated photoperception
